UDP-alpha-D-glucuronate biosynthesis in Trypanosoma rangeli SC58

Class: Nucleotide-sugar biosynthesis. Proteins placed by automatic annotation (unreviewed entries).

Sub-pathway: UDP-alpha-D-glucuronate from UDP-alpha-D-glucose
Step 1 of 1: UDP-glucose 6-dehydrogenase (EC 1.1.1.22). Genes: TRSC58_06337 (A0A061IVU6)
  UDP-alpha-D-glucose + 2 NAD(+) + H2O = UDP-alpha-D-glucuronate + 2 NADH + 3 H(+) [RHEA:23596]
